# O-Antigen nucleotide sugar biosynthesis - Streptococcus sp. NPS 308
KEGG pathway strn00541
Organism: Streptococcus sp. NPS 308 (Prokaryotes > Bacteria > Bacilli > Streptococcus)
Genes are placed on KEGG's reference pathway by orthology. The organism may not use every step.
Class: Metabolism > Glycan biosynthesis and metabolism

## UDP-D-FucNAc4N biosynthesis, UDP-GlcNAc => UDP-D-FucNAc4N (module M01037, complete in this genome)
1) UDP-N-acetyl-alpha-D-glucosamine => UDP-2-acetamido-4-dehydro-2,6-dideoxyglucose. UDP-N-acetyl-alpha-D-glucosamine <=> UDP-2-acetamido-4-dehydro-2,6-dideoxyglucose + H2O (R10266, EC 4.2.1.135). Catalysed by UDP-N-acetylglucosamine 4,6-dehydratase: pglF (SNAG_1779).
2) UDP-2-acetamido-4-dehydro-2,6-dideoxyglucose => UDP-2-acetamido-4-amino-2,4,6-trideoxy-D-galactose. UDP-2-acetamido-4-dehydro-2,6-dideoxyglucose + L-Glutamate <=> UDP-2-acetamido-4-amino-2,4,6-trideoxy-D-galactose + 2-Oxoglutarate (R13442, EC 2.6.1.-). Catalysed by UDP-4-amino-4,6-dideoxy-N-acetyl-beta-L-altrosamine / UDP-2-acetamido-4-dehydro-2,6-dideoxyglucose transaminase: arnB (SNAG_0479).

## Further reactions
  dTDP-4-dehydro-beta-L-rhamnose => dTDP-L-rhamnose. dTDP-L-rhamnose + NADP+ <=> dTDP-4-dehydro-beta-L-rhamnose + NADPH + H+ (R02777, EC 1.1.1.133). Catalysed by dTDP-4-dehydrorhamnose reductase: rmlD (SNAG_1589).
  N-Acetylneuraminate => N-Acetyl-D-mannosamine. N-Acetylneuraminate <=> N-Acetyl-D-mannosamine + Pyruvate (R01811, EC 4.1.3.3). Catalysed by N-acetylneuraminate lyase: nanA_3 (SNAG_0549).
  D-Glucose 1-phosphate <=> UDP-glucose. UTP + D-Glucose 1-phosphate <=> Diphosphate + UDP-glucose (R00289, EC 2.7.7.9). Catalysed by UTP--glucose-1-phosphate uridylyltransferase: gtaB (SNAG_0200).
  N-Acetyl-alpha-D-glucosamine 1-phosphate => UDP-N-acetyl-alpha-D-glucosamine. UTP + N-Acetyl-alpha-D-glucosamine 1-phosphate <=> Diphosphate + UDP-N-acetyl-alpha-D-glucosamine (R00416, EC 2.7.7.23). Catalysed by bifunctional UDP-N-acetylglucosamine pyrophosphorylase / glucosamine-1-phosphate N-acetyltransferase: glmU (SNAG_1110).

## Modules complete in this genome
  UDP-D-FucNAc4N biosynthesis, UDP-GlcNAc => UDP-D-FucNAc4N (M01037)
